One subsystem of AGORA2 Corynebacterium argentoratense DSM 44202, a genome-scale metabolic model of Corynebacterium argentoratense DSM 44202, version 2.01: 7 reactions and 10 genes.

1. 4 carboxy 2 hydroxymuconate 6 semialdehyde dehydrogenase, EC 1.1.1.312
   5-Carboxymethyl-2-hydroxymuconate semialdehyde + H2O + NAD+ => 5-Carboxymethyl-2-hydroxymuconate + 2 H+ + NADH  (cytosol)
   Genes: hpaE [CARG_RS02880]
   MetaNetX MNXR56603

2. 5 carboxymethyl 2 hydroxymuconate delta isomerase, EC 5.3.3.10
   5-Carboxymethyl-2-hydroxymuconate <=> 5-Carboxy-2-oxohept-3-enedioate  (cytosol)
   Genes: CARG_RS02890
   MetaNetX MNXR81415

3. Arogenate dehydrogenase (NAD+), EC 1.3.1.43
   L-Arogenate + NAD+ <=> CO2 + NADH + L-tyrosine  (cytosol)
   Genes: CARG_RS00390
   MetaNetX MNXR7251

4. Arogenate dehydrogenase (NADP+), EC 1.3.1.78
   L-Arogenate + NADP+ <=> CO2 + NADPH + L-tyrosine  (cytosol)
   Genes: CARG_RS00390
   MetaNetX MNXR8606

5. Tyrosine Transaminase, EC 2.6.1.1, 2.6.1.5, 2.6.1.57, 2.6.1.9
   2-Oxoglutarate + L-tyrosine <=> 3-(4-hydroxyphenyl)pyruvate + L-glutamate  (cytosol)
   Genes: (CARG_RS04285 or CARG_RS08325 or CARG_RS04275) or (hisC [CARG_RS00395] and CARG_RS06115)
   KEGG R00734; MetaNetX MNXR105000

6. 2-oxo-hept-3-ene-1,7-dioate hydratase, EC 4.2.1.-
   2-Oxohept-3-ene-1,7-dioate + H2O => 2,4-Dihydroxyhept-2-enedioate  (cytosol)
   Genes: CARG_RS02870
   MetaNetX MNXR83522

7. 2,4-dihydroxyhept-2-ene-1,7-dioic acid aldolase, EC 4.1.2.52
   2,4-Dihydroxyhept-2-enedioate => Pyruvate + Succinic semialdehyde  (cytosol)
   Genes: CARG_RS02865
   MetaNetX MNXR59271

Genes: hpaE, CARG_RS02890, CARG_RS02865, CARG_RS00390, CARG_RS02870, CARG_RS04285, CARG_RS08325, CARG_RS04275, hisC, CARG_RS06115

Subsystem: Tyrosine metabolism